L-histidine biosynthesis in Microbulbifer thermotolerans

Class: Amino-acid biosynthesis. Proteins placed by automatic annotation (unreviewed entries).

Sub-pathway: L-histidine from 5-phospho-alpha-D-ribose 1-diphosphate
Step 1 of 9: ATP phosphoribosyltransferase (EC 2.4.2.17). Genes: hisG (A3224_05065, A0A143HJY2)
  1-(5-phospho-beta-D-ribosyl)-ATP + diphosphate = 5-phospho-alpha-D-ribose 1-diphosphate + ATP [RHEA:18473]
Step 2 of 9: phosphoribosyl-ATP diphosphatase (EC 3.6.1.31). Genes: hisE (A3224_15560, A0A143HPZ9)
  1-(5-phospho-beta-D-ribosyl)-ATP + H2O = 1-(5-phospho-beta-D-ribosyl)-5'-AMP + diphosphate + H(+) [RHEA:22828]
Step 3 of 9: phosphoribosyl-AMP cyclohydrolase (EC 3.5.4.19); phosphoribosyl-ATP diphosphatase (EC 3.6.1.31). Genes: hisI (A3224_12565, A0A143HPE6), hisI (A3224_15565, A0A143HQN6)
  1-(5-phospho-beta-D-ribosyl)-5'-AMP + H2O = 1-(5-phospho-beta-D-ribosyl)-5-[(5-phospho-beta-D-ribosylamino)methylideneamino]imidazole-4-carboxamide [RHEA:20049]
  1-(5-phospho-beta-D-ribosyl)-ATP + H2O = 1-(5-phospho-beta-D-ribosyl)-5'-AMP + diphosphate + H(+) [RHEA:22828]
Step 4 of 9: 1-(5-phosphoribosyl)-5-[(5-phosphoribosylamino)methylideneamino]imidazole-4-carboxamide isomerase (EC 5.3.1.16). Genes: hisA (A3224_14950, A0A143HS29)
  1-(5-phospho-beta-D-ribosyl)-5-[(5-phospho-beta-D-ribosylamino)methylideneamino]imidazole-4-carboxamide = 5-[(5-phospho-1-deoxy-D-ribulos-1-ylimino)methylamino]-1-(5-phospho-beta-D-ribosyl)imidazole-4-carboxamide [RHEA:15469]
Step 5 of 9: imidazole glycerol-phosphate synthase (EC 4.3.2.10). Genes: hisF (A3224_14945, A0A143HPU7)
  5-[(5-phospho-1-deoxy-D-ribulos-1-ylimino)methylamino]-1-(5-phospho-beta-D-ribosyl)imidazole-4-carboxamide + L-glutamine = D-erythro-1-(imidazol-4-yl)glycerol 3-phosphate + 5-amino-1-(5-phospho-beta-D-ribosyl)imidazole-4-carboxamide + L-glutamate + H(+) [RHEA:24793]
Step 5 of 9: imidazole glycerol-phosphate synthase (EC 4.3.2.10); glutaminase (EC 3.5.1.2). Genes: hisH (A3224_14955, A0A143HPR3)
  5-[(5-phospho-1-deoxy-D-ribulos-1-ylimino)methylamino]-1-(5-phospho-beta-D-ribosyl)imidazole-4-carboxamide + L-glutamine = D-erythro-1-(imidazol-4-yl)glycerol 3-phosphate + 5-amino-1-(5-phospho-beta-D-ribosyl)imidazole-4-carboxamide + L-glutamate + H(+) [RHEA:24793]
  L-glutamine + H2O = L-glutamate + NH4(+) [RHEA:15889]
Step 6 of 9: imidazoleglycerol-phosphate dehydratase (EC 4.2.1.19). Genes: hisB (A3224_14960, A0A143HQL3)
  D-erythro-1-(imidazol-4-yl)glycerol 3-phosphate = 3-(imidazol-4-yl)-2-oxopropyl phosphate + H2O [RHEA:11040]
Step 7 of 9: histidinol-phosphate transaminase (EC 2.6.1.9). Genes: hisC (A3224_12495, A0A143HNJ8)
  L-histidinol phosphate + 2-oxoglutarate = 3-(imidazol-4-yl)-2-oxopropyl phosphate + L-glutamate [RHEA:23744]
Step 9 of 9: histidinol dehydrogenase (EC 1.1.1.23). Genes: hisD (A3224_05070, A0A143HKM1)
  L-histidinol + 2 NAD(+) + H2O = L-histidine + 2 NADH + 3 H(+) [RHEA:20641]

Not placed at a step:
Other members. Genes: hisZ (A3224_01175, A0A143HI31)
